Paenibacillus urinalis 2022CK-00829

Carbohydrate-active enzymes of this genome, by CAZy family (locus or protein name [GenBank protein]).
Taxonomy ID: 521520
Lineage: cellular organisms; Bacteria; Bacillati; Bacillota; Bacilli; Caryophanales; Paenibacillaceae; Paenibacillus
Glycoside Hydrolases (GH) in 114 proteins; GlycosylTransferases (GT) in 53 proteins; Polysaccharide Lyases (PL) in 14 proteins; Carbohydrate Esterases (CE) in 19 proteins; Auxiliary Activitys (AA) in 2 proteins; Carbohydrate-Binding Modules (CBM) in 41 proteins

GH1 (5): PUW25_03300 [WDI03028.1]; PUW25_21665 [WDI01802.1]; PUW25_03295 (AscB) [WDI04751.1]; PUW25_01990 [WDI02782.1]; PUW25_02570 (AscB) [WDI02893.1]
GH2 (6): PUW25_10860 [WDI04413.1]; PUW25_01475 [WDI02689.1]; PUW25_10385 [WDI04326.1]; PUW25_13205 [WDI00268.1]; PUW25_14860 [WDI00565.1]; PUW25_11695 [WDI04570.1]
GH2+CBM6+CBM6 (1): PUW25_03610 [WDI03086.1]
GH3 (4): PUW25_04625 [WDI03270.1]; PUW25_01430 (NagZ) [WDI02682.1]; PUW25_01090 [WDI02639.1]; PUW25_21555 (NagZ) [WDI01782.1]
GH3+CBM6 (1): PUW25_24995 [WDI02405.1]
GH4 (3): PUW25_11805 [WDI04590.1]; PUW25_04585 [WDI03263.1]; PUW25_24345 [WDI02285.1]
GH5 (1): PUW25_13380 [WDI00298.1]
GH5+CBM13 (1): PUW25_11620 [WDI04855.1]
GH5+CBM46 (1): PUW25_05085 [WDI04781.1]
GH8 (1): PUW25_11625 [WDI04556.1]
GH9 (1): PUW25_10390 [WDI04327.1]
GH10 (1): PUW25_11540 [WDI04542.1]
GH11 (1): PUW25_11640 [WDI04559.1]
GH13 (5): PUW25_21770 [WDI01820.1]; PUW25_01830 [WDI02752.1]; PUW25_16000 (GlgB) [WDI04908.1]; PUW25_11175 [WDI04473.1]; PUW25_24340 [WDI02284.1]
GH13+CBM41 (1): PUW25_19530 (PulA) [WDI01433.1]
GH16+CBM56 (1): PUW25_04205 [WDI03196.1]
GH18 (5): PUW25_03605 [WDI03085.1]; PUW25_21310 [WDI01735.1]; PUW25_10270 [WDI04305.1]; PUW25_12030 [WDI04633.1]; PUW25_04680 [WDI03278.1]
GH18+CBM12 (1): PUW25_23120 [WDI02052.1]
GH23 (2): PUW25_18645 [WDI01271.1]; PUW25_08245 [WDI03927.1]
GH27 (1): PUW25_19455 [WDI01418.1]
GH28 (2): PUW25_14445 [WDI00490.1]; PUW25_01590 [WDI02710.1]
GH29 (2): PUW25_04660 [WDI03274.1]; PUW25_04655 [WDI04772.1]
GH30 (1): PUW25_03940 [WDI04759.1]
GH30+CBM35 (1): PUW25_11500 [WDI04534.1]
GH31 (2): PUW25_09105 (YicI) [WDI04087.1]; PUW25_04010 (YicI) [WDI03159.1]
GH32 (3): PUW25_02500 [WDI02879.1]; PUW25_19490 [WDI01425.1]; PUW25_19495 [WDI01426.1]
GH35 (1): PUW25_13305 [WDI00286.1]
GH36 (1): PUW25_05905 [WDI04791.1]
GH38 (1): PUW25_04630 [WDI03271.1]
GH42 (3): PUW25_02670 [WDI02912.1]; PUW25_09055 [WDI04077.1]; PUW25_09245 [WDI04113.1]
GH43 (6): PUW25_06350 [WDI04798.1]; PUW25_11545 [WDI04543.1]; PUW25_21795 [WDI01825.1]; PUW25_13450 [WDI00311.1]; PUW25_14580 [WDI00514.1]; PUW25_12210 [WDI04664.1]
GH43+CBM13 (1): PUW25_05780 [WDI03478.1]
GH43+CBM91 (8): PUW25_05795 [WDI03481.1]; PUW25_01710 [WDI02733.1]; PUW25_07065 [WDI03707.1]; PUW25_11550 [WDI04544.1]; PUW25_11895 [WDI04606.1]; PUW25_11535 [WDI04541.1]; PUW25_15650 [WDI00715.1]; PUW25_14435 [WDI04892.1]
GH51 (3): PUW25_08440 [WDI03962.1]; PUW25_07225 [WDI03738.1]; PUW25_05290 [WDI03389.1]
GH53 (1): PUW25_12075 [WDI04860.1]
GH65 (1): PUW25_07195 [WDI03732.1]
GH67 (1): PUW25_04820 [WDI03303.1]
GH73 (2): PUW25_26660 [WDI05377.1]; PUW25_26470 [WDI05118.1]
GH78 (2): PUW25_15245 [WDI00639.1]; PUW25_14555 [WDI00510.1]
GH88 (2): PUW25_23455 [WDI02116.1]; PUW25_13605 [WDI00340.1]
GH94 (1): PUW25_06085 [WDI03529.1]
GH95 (4): PUW25_04875 [WDI03313.1]; PUW25_19160 [WDI04947.1]; PUW25_07090 [WDI03712.1]; PUW25_15840 [WDI00750.1]
GH105 (6): PUW25_07930 [WDI03869.1]; PUW25_04060 [WDI03168.1]; PUW25_20375 [WDI01577.1]; PUW25_12980 [WDI00228.1]; PUW25_14905 [WDI00574.1]; PUW25_14450 [WDI00491.1]
GH106 (2): PUW25_20395 [WDI01581.1]; PUW25_19175 [WDI01368.1]
GH125 (1): PUW25_04665 [WDI03275.1]
GH127 (1): PUW25_02660 [WDI02910.1]
GH146 (2): PUW25_14585 [WDI00515.1]; PUW25_12200 [WDI04662.1]
GH154 (1): PUW25_13610 [WDI00341.1]
GH171 (1): PUW25_01425 [WDI02681.1]
GT1 (1): PUW25_13580 [WDI00335.1]
GT2 (24): PUW25_20605 [WDI01621.1]; PUW25_17845 [WDI04928.1]; PUW25_20600 [WDI01620.1]; PUW25_11165 [WDI04471.1]; PUW25_24045 [WDI02229.1]; PUW25_20585 [WDI01617.1]; PUW25_21525 [WDI04970.1]; PUW25_22975 [WDI02026.1]; PUW25_20520 [WDI01604.1]; PUW25_24065 [WDI02233.1]; PUW25_24655 [WDI02343.1]; PUW25_09375 [WDI04136.1]; PUW25_24650 [WDI02342.1]; PUW25_25705 [WDI05207.1]; PUW25_13420 [WDI00305.1]; PUW25_20510 [WDI01602.1]; PUW25_21530 [WDI01777.1]; PUW25_20610 [WDI01622.1]; PUW25_24060 [WDI02232.1]; PUW25_07430 [WDI03776.1]; PUW25_06655 [WDI03630.1]; PUW25_03595 [WDI03083.1]; PUW25_24070 [WDI02234.1]; PUW25_14425 [WDI00487.1]
GT2+GT4 (1): PUW25_05590 [WDI03443.1]
GT4 (12): PUW25_20505 [WDI01601.1]; PUW25_24050 [WDI02230.1]; PUW25_16740 (BshA) [WDI00921.1]; PUW25_05585 (fragment) [WDI03442.1]; PUW25_20545 [WDI01609.1]; PUW25_24190 [WDI02257.1]; PUW25_19460 [WDI01419.1]; PUW25_08905 [WDI04821.1]; PUW25_20485 [WDI01598.1]; PUW25_13975 [WDI00405.1]; PUW25_09025 [WDI04071.1]; PUW25_11170 [WDI04472.1]
GT5 (1): PUW25_15995 (GlgA) [WDI00781.1]
GT20 (1): PUW25_15195 [WDI00630.1]
GT26 (2): PUW25_22780 [WDI04983.1]; PUW25_06750 [WDI03649.1]
GT28 (3): PUW25_18475 (MurG) [WDI01240.1]; PUW25_07340 [WDI03759.1]; PUW25_07420 [WDI03774.1]
GT51 (3): PUW25_16370 [WDI00850.1]; PUW25_18110 [WDI01175.1]; PUW25_00510 [WDI04722.1]
GT119 (3): PUW25_18060 (FtsW) [WDI04933.1]; PUW25_18480 (SpovE) [WDI01241.1]; PUW25_22940 [WDI02019.1]
GTnc (1): PUW25_09380 [WDI04137.1]
PL1 (2): PUW25_24220 [WDI02262.1]; PUW25_19155 (fragment) [WDI01365.1]
PL1+CBM108 (2): PUW25_19150 (fragment) [WDI01364.1]; PUW25_15460 [WDI00680.1]
PL3 (1): PUW25_04550 [WDI04766.1]
PL4 (1): PUW25_24665 [WDI02345.1]
PL9 (2): PUW25_13265 [WDI04872.1]; PUW25_17790 [WDI04927.1]
PL10 (1): PUW25_03325 (PelA) [WDI03033.1]
PL11 (2): PUW25_02010 [WDI04743.1]; PUW25_04895 [WDI04776.1]
PL33 (1): PUW25_01495 [WDI02692.1]
PLnc (1): PUW25_11420 (fragment) [WDI04519.1]
CE2 (1): PUW25_24625 [WDI02337.1]
CE4 (10): PUW25_22025 (PdaB) [WDI01853.1]; PUW25_19735 [WDI01471.1]; PUW25_09000 [WDI04066.1]; PUW25_07925 (PdaA) [WDI03868.1]; PUW25_15970 [WDI00776.1]; PUW25_03585 [WDI03082.1]; PUW25_09810 [WDI04220.1]; PUW25_04255 [WDI03206.1]; PUW25_23770 (PdaA) [WDI02175.1]; PUW25_03110 [WDI02996.1]
CE8 (2): PUW25_11465 [WDI04527.1]; PUW25_14995 [WDI00590.1]
CE9 (2): PUW25_20455 (NagA) [WDI01592.1]; PUW25_00925 [WDI02609.1]
CE11 (1): PUW25_04890 (LpxC) (fragment) [WDI03316.1]
CE12 (1): PUW25_03065 [WDI02987.1]
CE12+PL11 (1): PUW25_24400 [WDI02296.1]
AA10+CBM12 (1): PUW25_15435 [WDI00675.1]
AA10+CBM5 (1): PUW25_13010 [WDI00233.1]
CBM9+CEnc (1): PUW25_03480 [WDI03061.1]
CBM12+GH18 (1): PUW25_23125 [WDI04992.1]
CBM22+CBM22+CBM22+GH10+CBM9 (1): PUW25_03475 [WDI03060.1]
CBM34+GH13 (1): PUW25_01910 [WDI02767.1]
CBM35+GH26 (1): PUW25_10400 [WDI04329.1]
CBM35+GH26+CBM3 (1): PUW25_13685 [WDI00356.1]
CBM38+CBM38+CBM38+GH32+CBM38 (1): PUW25_19485 [WDI01424.1]
CBM41+CBM41+CBM48+GH13 (1): PUW25_12105 [WDI04646.1]
CBM50 (6): PUW25_05455 [WDI03421.1]; PUW25_16270 [WDI00831.1]; PUW25_25050 [WDI02416.1]; PUW25_15975 [WDI00777.1]; PUW25_01775 [WDI04739.1]; PUW25_14980 [WDI00587.1]
CBM50+CBM50 (1): PUW25_20060 [WDI01521.1]
CBM54 (1): PUW25_22635 [WDI01965.1]
CBM61+GH53+CBM61 (1): PUW25_25000 [WDI02406.1]